UDP-N-acetyl-alpha-D-glucosamine biosynthesis in Amphilophus citrinellus

Class: Nucleotide-sugar biosynthesis. Proteins placed by automatic annotation (unreviewed entries).

Sub-pathway: N-acetyl-alpha-D-glucosamine 1-phosphate from alpha-D-glucosamine 6-phosphate (route I)
Step 1 of 2: glucosamine-phosphate N-acetyltransferase (EC 2.3.1.4). Genes: ENSACIG00000021819.1 (A0A3Q0T7M1)
  D-glucosamine 6-phosphate + acetyl-CoA = N-acetyl-D-glucosamine 6-phosphate + CoA + H(+) [RHEA:10292]
Step 2 of 2: phosphoacetylglucosamine mutase (EC 5.4.2.3). Genes: ENSACIG00000008350.1 (A0A3Q0REP3)
  N-acetyl-alpha-D-glucosamine 1-phosphate = N-acetyl-D-glucosamine 6-phosphate [RHEA:23804]

Sub-pathway: alpha-D-glucosamine 6-phosphate from D-fructose 6-phosphate
Step 1 of 1: glutamine--fructose-6-phosphate transaminase (isomerizing) (EC 2.6.1.16). Genes: ENSACIG00000006666.1 (A0A3Q0RDC1), ENSACIG00000016671.1 (A0A3Q0SEV3)
  D-fructose 6-phosphate + L-glutamine = D-glucosamine 6-phosphate + L-glutamate [RHEA:13237]
